A KEGG organism pathway
Organism: Dyadobacter chenwenxiniae (Prokaryotes > Bacteria > Bacteroidota > Dyadobacter)
The steps and any description are KEGG's general ones. This genome's genes are matched to them by orthology.

Reaction sequence 1
Step 1: L-Glutamate => L-Glutamyl 5-phosphate. ATP + L-Glutamate <=> ADP + L-Glutamyl 5-phosphate (R00239, EC 2.7.2.11). Catalysed by glutamate 5-kinase: proB (MUK70_20000).
Step 2: L-Glutamyl 5-phosphate => L-Glutamate 5-semialdehyde. L-Glutamate 5-semialdehyde + Orthophosphate + NADP+ <=> L-Glutamyl 5-phosphate + NADPH + H+ (R03313, EC 1.2.1.41). Catalysed by glutamate-5-semialdehyde dehydrogenase: MUK70_19995.
Step 3: L-Glutamate 5-semialdehyde <=> (S)-1-Pyrroline-5-carboxylate. L-Glutamate 5-semialdehyde <=> (S)-1-Pyrroline-5-carboxylate + H2O (R03314). Non-enzymatic.
Step 4: (S)-1-Pyrroline-5-carboxylate <=> L-Proline. L-Proline + NADP+ <=> (S)-1-Pyrroline-5-carboxylate + NADPH + H+ (R01251, EC 1.5.1.2). Catalysed by pyrroline-5-carboxylate reductase: proC (MUK70_24875).

Reaction sequence 2
Step 1: L-Proline => (S)-1-Pyrroline-5-carboxylate. L-Proline + Quinone <=> (S)-1-Pyrroline-5-carboxylate + Hydroquinone (R01253, EC 1.5.5.2). Catalysed by proline dehydrogenase: MUK70_20170.
Step 2: (S)-1-Pyrroline-5-carboxylate <=> L-Glutamate 5-semialdehyde. L-Glutamate 5-semialdehyde <=> (S)-1-Pyrroline-5-carboxylate + H2O (R03314). Non-enzymatic.
Step 3: L-Glutamate 5-semialdehyde => L-Glutamate. L-Glutamate 5-semialdehyde + NADP+ + H2O <=> L-Glutamate + NADPH + H+ (R13148, EC 1.2.1.88). Catalysed by 1-pyrroline-5-carboxylate dehydrogenase: pruA (MUK70_23565).

Further reactions
L-Arginine => Agmatine. L-Arginine <=> Agmatine + CO2 (R00566, EC 4.1.1.19). Catalysed by arginine decarboxylase: MUK70_25630.
N4-Acetylaminobutanal => 4-Acetamidobutanoate. N4-Acetylaminobutanal + NAD+ + H2O <=> 4-Acetamidobutanoate + NADH + H+ (R05050, EC 1.2.1.3). Catalysed by aldehyde dehydrogenase (NAD+): MUK70_10685, MUK70_10980.
(S)-1-Pyrroline-5-carboxylate <=> L-Proline. L-Proline + NAD+ <=> (S)-1-Pyrroline-5-carboxylate + NADH + H+ (R01248, EC 1.5.1.2). Catalysed by pyrroline-5-carboxylate reductase: proC.
4-Guanidinobutanamide => 4-Guanidinobutanoate. 4-Guanidinobutanamide + H2O <=> 4-Guanidinobutanoate + Ammonia (R03180, EC 3.5.1.4). Catalysed by amidase: MUK70_30195.
Agmatine => N-Carbamoylputrescine. Agmatine + H2O <=> N-Carbamoylputrescine + Ammonia (R01416, EC 3.5.3.12). Catalysed by agmatine deiminase: MUK70_29855.
N-Carbamoylputrescine => Putrescine. N-Carbamoylputrescine + H2O <=> Putrescine + CO2 + Ammonia (R01152, EC 3.5.1.53). Catalysed by N-carbamoylputrescine amidase: MUK70_29890.
4-Aminobutyraldehyde => 4-Aminobutanoate. 4-Aminobutyraldehyde + NADP+ + H2O <=> 4-Aminobutanoate + NADPH + H+ (R01986, EC 1.2.1.3). Catalysed by aldehyde dehydrogenase (NAD+): MUK70_10685, MUK70_10980.
4-Aminobutyraldehyde => 4-Aminobutanoate. 4-Aminobutyraldehyde + NAD+ + H2O <=> 4-Aminobutanoate + NADH + H+ (R02549, EC 1.2.1.3). Catalysed by aldehyde dehydrogenase (NAD+): MUK70_10685, MUK70_10980.
Agmatine => N1-[(S)-3-amino-3-carboxypropyl]agmatine. N1-[(S)-3-amino-3-carboxypropyl]agmatine + NADP+ + H2O <=> Agmatine + L-Aspartate 4-semialdehyde + NADPH + H+ (R13291, EC 1.5.1.55). Catalysed by carboxyaminopropylagmatine dehydrogenase: MUK70_28510.
N1-[(S)-3-amino-3-carboxypropyl]agmatine => N1-(3-Aminopropyl)agmatine. N1-[(S)-3-amino-3-carboxypropyl]agmatine <=> N1-(3-Aminopropyl)agmatine + CO2 (R13284, EC 4.1.1.127). Catalysed by carboxyaminopropylagmatine decarboxylase: nspC (MUK70_07730).
L-Glutamate 5-semialdehyde => L-Glutamate. L-Glutamate 5-semialdehyde + NAD+ + H2O <=> L-Glutamate + NADH + H+ (R00245, EC 1.2.1.88). Catalysed by 1-pyrroline-5-carboxylate dehydrogenase: pruA.
(S)-1-Pyrroline-5-carboxylate => L-Glutamate. (S)-1-Pyrroline-5-carboxylate + NAD+ + 2 H2O <=> L-Glutamate + NADH + H+ (R00707, EC 1.2.1.88). Catalysed by 1-pyrroline-5-carboxylate dehydrogenase: pruA.
L-1-Pyrroline-3-hydroxy-5-carboxylate => Hydroxyproline. Hydroxyproline + NAD+ <=> L-1-Pyrroline-3-hydroxy-5-carboxylate + NADH + H+ (R03291, EC 1.5.1.2). Catalysed by pyrroline-5-carboxylate reductase: proC.
L-1-Pyrroline-3-hydroxy-5-carboxylate => Hydroxyproline. Hydroxyproline + NADP+ <=> L-1-Pyrroline-3-hydroxy-5-carboxylate + NADPH + H+ (R03293, EC 1.5.1.2). Catalysed by pyrroline-5-carboxylate reductase: proC.
L-4-Hydroxyglutamate semialdehyde => L-erythro-4-Hydroxyglutamate. L-erythro-4-Hydroxyglutamate + NADH + H+ <=> L-4-Hydroxyglutamate semialdehyde + NAD+ + H2O (R05051, EC 1.2.1.88). Catalysed by 1-pyrroline-5-carboxylate dehydrogenase: pruA.
L-erythro-4-Hydroxyglutamate => (4R)-4-Hydroxy-2-oxoglutarate. L-erythro-4-Hydroxyglutamate + 2-Oxoglutarate <=> (4R)-4-Hydroxy-2-oxoglutarate + L-Glutamate (R05052, EC 2.6.1.1). Catalysed by aspartate aminotransferase: MUK70_23960.
L-erythro-4-Hydroxyglutamate => (4R)-4-Hydroxy-2-oxoglutarate. D-Aspartate + (4R)-4-Hydroxy-2-oxoglutarate <=> Oxaloacetate + L-erythro-4-Hydroxyglutamate (R05053, EC 2.6.1.21). Catalysed by D-alanine transaminase: MUK70_24565.
L-1-Pyrroline-3-hydroxy-5-carboxylate => L-erythro-4-Hydroxyglutamate. L-1-Pyrroline-3-hydroxy-5-carboxylate + NAD+ + 2 H2O <=> L-erythro-4-Hydroxyglutamate + NADH + H+ (R04444, EC 1.2.1.88). Catalysed by 1-pyrroline-5-carboxylate dehydrogenase: pruA.
L-1-Pyrroline-3-hydroxy-5-carboxylate => L-erythro-4-Hydroxyglutamate. L-1-Pyrroline-3-hydroxy-5-carboxylate + NADP+ + 2 H2O <=> L-erythro-4-Hydroxyglutamate + NADPH + H+ (R04445, EC 1.2.1.88). Catalysed by 1-pyrroline-5-carboxylate dehydrogenase: pruA.
Peptide => L-Proline. Peptide + H2O <=> L-Proline + Peptide (R00135, EC 3.4.11.5). Catalysed by proline iminopeptidase: MUK70_11150, MUK70_11225, MUK70_13365.

This pathway is Arginine and proline metabolism - Dyadobacter chenwenxiniae.
KEGG pathway dcn00330
Class: Metabolism > Amino acid metabolism

Modules complete in this genome
Proline biosynthesis, glutamate => proline (M00015)
Proline degradation, proline => glutamate (M00970)
